Organism: Vibrio hangzhouensis. Proteins placed by automatic annotation (unreviewed entries).

Member: ribonucleoside-diphosphate reductase (EC 1.17.4.1). Genes: SAMN04488244_10856 (A0A1H5XYZ3)
  a 2'-deoxyribonucleoside 5'-diphosphate + [thioredoxin]-disulfide + H2O = a ribonucleoside 5'-diphosphate + [thioredoxin]-dithiol [RHEA:23252]
Other members. Genes: SAMN04488244_10857 (A0A1H5XZD8)

Pathway: DNA replication (genetic information processing) in Vibrio hangzhouensis.
